Lelliottia_amnigena_S43_bc43_testmultiplegenomes (TheMEMOLab/SalmonMicrobialGenomeAtlas_SMGA): Nucleotide sugar metabolism
Organism: Lelliottia amnigena
3 reactions and 7 genes.

1. Glucose-1-Phosphate Thymidylyltransferase (G1PTT), EC 2.7.7.24
   dTTP + D-Glucose 1-phosphate + H+ => dTDP-glucose(2-) + Diphosphate  (cytosol)
   Genes: Lelliottia_amnigena_S43_bc43__testmultiplegenomes.RAST.CDS.1033 or Lelliottia_amnigena_S43_bc43__testmultiplegenomes.RAST.CDS.1034

2. DTDPglucose 4, 6-Dehydratase (TDPGDH), EC 4.2.1.46
   dTDP-glucose(2-) => dTDP-4-dehydro-6-deoxy-alpha-D-glucose(2-) + H2O  (cytosol)
   Genes: Lelliottia_amnigena_S43_bc43__testmultiplegenomes.RAST.CDS.1036 or Lelliottia_amnigena_S43_bc43__testmultiplegenomes.RAST.CDS.1037

3. UDP-4-amino-4-deoxy-L-arabinose--oxoglutarate aminotransferase (OGLUAT)
   L-glutamate + UDP-4-ketopentose <=> 2-Oxoglutarate + UDP-4-amino-4-deoxy-L-arabinose  (cytosol)
   Genes: Lelliottia_amnigena_S43_bc43__testmultiplegenomes.RAST.CDS.1827 or Lelliottia_amnigena_S43_bc43__testmultiplegenomes.RAST.CDS.1826 or Lelliottia_amnigena_S43_bc43__testmultiplegenomes.RAST.CDS.1825

Genes: Lelliottia_amnigena_S43_bc43__testmultiplegenomes.RAST.CDS.1033, Lelliottia_amnigena_S43_bc43__testmultiplegenomes.RAST.CDS.1034, Lelliottia_amnigena_S43_bc43__testmultiplegenomes.RAST.CDS.1827, Lelliottia_amnigena_S43_bc43__testmultiplegenomes.RAST.CDS.1826, Lelliottia_amnigena_S43_bc43__testmultiplegenomes.RAST.CDS.1825, Lelliottia_amnigena_S43_bc43__testmultiplegenomes.RAST.CDS.1036, Lelliottia_amnigena_S43_bc43__testmultiplegenomes.RAST.CDS.1037